Pathway: Histidine metabolism - Adhaeretor mobilis
KEGG pathway amob00340
Organism: Adhaeretor mobilis (Prokaryotes > Bacteria > Planctomycetota > Adhaeretor)
The steps and any description are KEGG's general ones. This genome's genes are matched to them by orthology.
Class: Metabolism > Amino acid metabolism

[Histidine biosynthesis, PRPP => histidine (module M00026, complete in this genome)]
1. 5-Phospho-alpha-D-ribose 1-diphosphate <=> 1-(5-Phospho-D-ribosyl)-ATP. 1-(5-Phospho-D-ribosyl)-ATP + Diphosphate <=> ATP + 5-Phospho-alpha-D-ribose 1-diphosphate (R01071, EC 2.4.2.17). Catalysed by ATP phosphoribosyltransferase: hisG (HG15A2_10300).
2. 1-(5-Phospho-D-ribosyl)-ATP => Phosphoribosyl-AMP. 1-(5-Phospho-D-ribosyl)-ATP + H2O <=> Phosphoribosyl-AMP + Diphosphate (R04035, EC 3.6.1.31). Catalysed by phosphoribosyl-ATP pyrophosphohydrolase: hisE (HG15A2_10320).
3. Phosphoribosyl-AMP => 5-(5-Phospho-D-ribosylaminoformimino)-1-(5-phosphoribosyl)-imidazole-4-carboxamide. Phosphoribosyl-AMP + H2O <=> 5-(5-Phospho-D-ribosylaminoformimino)-1-(5-phosphoribosyl)-imidazole-4-carboxamide (R04037, EC 3.5.4.19). Catalysed by phosphoribosyl-AMP cyclohydrolase: HG15A2_06350.
4. 5-(5-Phospho-D-ribosylaminoformimino)-1-(5-phosphoribosyl)-imidazole-4-carboxamide <=> N-(5'-Phospho-D-1'-ribulosylformimino)-5-amino-1-(5''-phospho-D-ribosyl)-4-imidazolecarboxamide (R04640, EC 5.3.1.16). Catalysed by phosphoribosylformimino-5-aminoimidazole carboxamide ribotide isomerase: hisA (HG15A2_34480).
5. N-(5'-Phospho-D-1'-ribulosylformimino)-5-amino-1-(5''-phospho-D-ribosyl)-4-imidazolecarboxamide => D-erythro-1-(Imidazol-4-yl)glycerol 3-phosphate. N-(5'-Phospho-D-1'-ribulosylformimino)-5-amino-1-(5''-phospho-D-ribosyl)-4-imidazolecarboxamide + L-Glutamine <=> D-erythro-1-(Imidazol-4-yl)glycerol 3-phosphate + 1-(5'-Phosphoribosyl)-5-amino-4-imidazolecarboxamide + L-Glutamate (R04558, EC 4.3.2.10). Catalysed by imidazole glycerol-phosphate synthase subunit HisF: hisF (HG15A2_43370); imidazole glycerol-phosphate synthase subunit HisH: hisH1 (HG15A2_34470).
6. D-erythro-1-(Imidazol-4-yl)glycerol 3-phosphate => 3-(Imidazol-4-yl)-2-oxopropyl phosphate. D-erythro-1-(Imidazol-4-yl)glycerol 3-phosphate <=> 3-(Imidazol-4-yl)-2-oxopropyl phosphate + H2O (R03457, EC 4.2.1.19). Catalysed by imidazoleglycerol-phosphate dehydratase: hisB (HG15A2_32040).
7. 3-(Imidazol-4-yl)-2-oxopropyl phosphate <=> L-Histidinol phosphate. L-Histidinol phosphate + 2-Oxoglutarate <=> 3-(Imidazol-4-yl)-2-oxopropyl phosphate + L-Glutamate (R03243, EC 2.6.1.9). Catalysed by histidinol-phosphate aminotransferase: hisC (HG15A2_34200).
8. L-Histidinol phosphate => L-Histidinol. L-Histidinol phosphate + H2O <=> L-Histidinol + Orthophosphate (R03013, EC 3.1.3.15). Catalysed by histidinol-phosphatase: hisN (HG15A2_29930).
9. L-Histidinol => L-Histidinal. L-Histidinol + NAD+ <=> L-Histidinal + NADH + H+ (R03012, EC 1.1.1.23). Catalysed by histidinol dehydrogenase: hisD (HG15A2_34210).
10. L-Histidinal => L-Histidine. L-Histidinal + H2O + NAD+ <=> L-Histidine + NADH + H+ (R01163, EC 1.1.1.23). Catalysed by histidinol dehydrogenase: hisD.

[Further reactions]
  L-Histidine => Hercynine. L-Histidine + 3 S-Adenosyl-L-methionine + H+ <=> Hercynine + 3 S-Adenosyl-L-homocysteine (R01169, EC 2.1.1.44). Catalysed by L-histidine Nalpha-methyltransferase: egtD_1 (HG15A2_21560).
  Imidazole-4-acetaldehyde => Imidazole-4-acetate. Imidazole-4-acetaldehyde + NAD+ + H2O <=> Imidazole-4-acetate + NADH + H+ (R04065, EC 1.2.1.3). Catalysed by aldehyde dehydrogenase (NAD+): puuC (HG15A2_19410).

[Modules complete in this genome]
  Histidine biosynthesis, PRPP => histidine (M00026)
